Pathway: One carbon pool by folate - Gambusia affinis (western mosquitofish)
KEGG pathway gaf00670
Organism: Gambusia affinis (western mosquitofish) (Eukaryotes > Animals > Fishes > other Teleostei)
The steps and any description are KEGG's general ones. This genome's genes are matched to them by orthology.
Class: Metabolism > Metabolism of cofactors and vitamins

## C1-unit interconversion, eukaryotes (module M00141, complete in this genome)
1. Tetrahydrofolate <=> 5,10-Methylenetetrahydrofolate. 5,10-Methylenetetrahydrofolate + Glycine + H2O <=> Tetrahydrofolate + L-Serine (R00945, EC 2.1.2.1). Catalysed by glycine hydroxymethyltransferase: shmt2 (122833625), 122839960, shmt1 (122822205).
2. 5,10-Methylenetetrahydrofolate <=> 5,10-Methenyltetrahydrofolate. 5,10-Methylenetetrahydrofolate + NADP+ <=> 5,10-Methenyltetrahydrofolate + NADPH (R01220, EC 1.5.1.5). Catalysed by methylenetetrahydrofolate dehydrogenase (NADP+) / methenyltetrahydrofolate cyclohydrolase / formyltetrahydrofolate synthetase: mthfd1b (122846493). Alternatively: 5,10-Methylenetetrahydrofolate + NAD+ <=> 5,10-Methenyltetrahydrofolate + NADH (R01218, EC 1.5.1.15). Catalysed by methylenetetrahydrofolate dehydrogenase(NAD+) / 5,10-methenyltetrahydrofolate cyclohydrolase: mthfd2l (122828037), mthfd2 (122828134).
3. 5,10-Methenyltetrahydrofolate <=> 10-Formyltetrahydrofolate. 5,10-Methenyltetrahydrofolate + H2O <=> 10-Formyltetrahydrofolate + H+ (R01655, EC 3.5.4.9). Catalysed by methylenetetrahydrofolate dehydrogenase (NADP+) / methenyltetrahydrofolate cyclohydrolase / formyltetrahydrofolate synthetase: mthfd1b; methylenetetrahydrofolate dehydrogenase(NAD+) / 5,10-methenyltetrahydrofolate cyclohydrolase: mthfd2l, mthfd2.
4. 10-Formyltetrahydrofolate <=> Tetrahydrofolate. Tetrahydrofolate + Formate + ATP <=> ADP + Orthophosphate + 10-Formyltetrahydrofolate (R00943, EC 6.3.4.3). Catalysed by methylenetetrahydrofolate dehydrogenase (NADP+) / methenyltetrahydrofolate cyclohydrolase / formyltetrahydrofolate synthetase: mthfd1b; monofunctional C1-tetrahydrofolate synthase, mitochondrial: mthfd1l (122825506).

## Further reactions
- 5-Methyltetrahydrofolate <=> Tetrahydrofolate. 5-Methyltetrahydrofolate + L-Homocysteine <=> Tetrahydrofolate + L-Methionine (R00946, EC 2.1.1.13). Catalysed by 5-methyltetrahydrofolate--homocysteine methyltransferase: mtr (122823148).
- Tetrahydrofolate <=> 5,10-Methylenetetrahydrofolate. [Protein]-S8-aminomethyldihydrolipoyllysine + Tetrahydrofolate <=> Dihydrolipoylprotein + 5,10-Methylenetetrahydrofolate + Ammonia (R04125, EC 2.1.2.10). Catalysed by glycine cleavage system T protein (aminomethyltransferase): amt (122831736).
- 5,10-Methylenetetrahydrofolate => 5-Methyltetrahydrofolate. 5-Methyltetrahydrofolate + NADP+ <=> 5,10-Methylenetetrahydrofolate + NADPH + H+ (R01224, EC 1.5.1.53). Catalysed by methylenetetrahydrofolate reductase (NADPH): 122832650, 122833189.
- 5,10-Methylenetetrahydrofolate <=> Dihydrofolate. dUMP + 5,10-Methylenetetrahydrofolate <=> Dihydrofolate + dTMP (R02101, EC 2.1.1.45). Catalysed by thymidylate synthase: tyms (122824533).
- Dihydrofolate <=> Tetrahydrofolate. Tetrahydrofolate + NAD+ <=> Dihydrofolate + NADH + H+ (R00936, EC 1.5.1.3). Catalysed by dihydrofolate reductase: dhfr (122828247), zgc:153031 (122835322).
- Dihydrofolate <=> Tetrahydrofolate. Tetrahydrofolate + NADP+ <=> Dihydrofolate + NADPH + H+ (R00939, EC 1.5.1.3). Catalysed by dihydrofolate reductase: dhfr, zgc:153031.
- 5,10-Methenyltetrahydrofolate => Folinic acid. Folinic acid <=> 5,10-Methenyltetrahydrofolate + H2O (R02300, EC 2.1.2.10). Catalysed by glycine cleavage system T protein (aminomethyltransferase): amt.
- Folinic acid => 5,10-Methenyltetrahydrofolate. ATP + Folinic acid + H+ <=> ADP + Orthophosphate + 5,10-Methenyltetrahydrofolate (R02301, EC 6.3.3.2). Catalysed by 5-formyltetrahydrofolate cyclo-ligase: mthfs (122844352).
- 5,10-Methenyltetrahydrofolate <=> 5-Formiminotetrahydrofolate. 5-Formiminotetrahydrofolate + H+ <=> 5,10-Methenyltetrahydrofolate + Ammonia (R02302, EC 4.3.1.4). Catalysed by glutamate formiminotransferase / formiminotetrahydrofolate cyclodeaminase: ftcd (122827071).
- 5-Formiminotetrahydrofolate <=> Tetrahydrofolate. 5-Formiminotetrahydrofolate + L-Glutamate <=> Tetrahydrofolate + N-Formimino-L-glutamate (R02287, EC 2.1.2.5). Catalysed by glutamate formiminotransferase / formiminotetrahydrofolate cyclodeaminase: ftcd.
- Folinic acid => Tetrahydrofolate. Folinic acid + L-Glutamate <=> Tetrahydrofolate + N-Formyl-L-glutamate (R03189, EC 2.1.2.5). Catalysed by glutamate formiminotransferase / formiminotetrahydrofolate cyclodeaminase: ftcd.
- 10-Formyltetrahydrofolate => Tetrahydrofolate. 10-Formyltetrahydrofolate + NADP+ + H2O <=> Tetrahydrofolate + CO2 + NADPH + H+ (R00941, EC 1.5.1.6). Catalysed by formyltetrahydrofolate dehydrogenase: aldh1l2 (122826500), aldh1l1 (122833744).
- 10-Formyltetrahydrofolate => Tetrahydrofolate. L-Methionyl-tRNA + 10-Formyltetrahydrofolate <=> Tetrahydrofolate + N-Formylmethionyl-tRNA (R03940, EC 2.1.2.9). Catalysed by methionyl-tRNA formyltransferase: mtfmt (122844127).
- 10-Formyltetrahydrofolate <=> Tetrahydrofolate. 10-Formyltetrahydrofolate + 1-(5'-Phosphoribosyl)-5-amino-4-imidazolecarboxamide <=> Tetrahydrofolate + 1-(5'-Phosphoribosyl)-5-formamido-4-imidazolecarboxamide (R04560, EC 2.1.2.3). Catalysed by phosphoribosylaminoimidazolecarboxamide formyltransferase / IMP cyclohydrolase: atic (122846724).
- Folate => Tetrahydrofolate. Tetrahydrofolate + 2 NAD+ <=> Folate + 2 NADH + 2 H+ (R00937, EC 1.5.1.3). Catalysed by dihydrofolate reductase: dhfr, zgc:153031.
- Folate => Tetrahydrofolate. Tetrahydrofolate + 2 NADP+ <=> Folate + 2 NADPH + 2 H+ (R00940, EC 1.5.1.3). Catalysed by dihydrofolate reductase: dhfr, zgc:153031.
- Folate <=> Dihydrofolate. Dihydrofolate + NAD+ <=> Folate + NADH + H+ (R02235, EC 1.5.1.3). Catalysed by dihydrofolate reductase: dhfr, zgc:153031.
- Folate <=> Dihydrofolate. Dihydrofolate + NADP+ <=> Folate + NADPH + H+ (R02236, EC 1.5.1.3). Catalysed by dihydrofolate reductase: dhfr, zgc:153031.

## Compounds on the reference map, across all species
Tetrahydrofolate; 5,10-Methylenetetrahydrofolate; 10-Formyltetrahydrofolate; Dihydrofolate; 5-Methyltetrahydrofolate; 5,10-Methenyltetrahydrofolate; Folate; 5-Formiminotetrahydrofolate; Folinic acid

## Modules complete in this genome
- Methionine degradation (M00035)
- C1-unit interconversion, eukaryotes (M00141)
- Cysteine biosynthesis, homocysteine + serine => cysteine (M00338)
- Betaine biosynthesis, choline => betaine (M00555)
- Glycine cleavage system (M00621)
- Betaine metabolism, animals, betaine => glycine (M00974)

## Related pathways
- Folate biosynthesis
